One subsystem of EMBL GEMs Micromonospora coxensis DSM 45161, a genome-scale metabolic model of Micromonospora coxensis DSM 45161: 13 reactions and 14 genes.
The model file names no subsystems; reactions are grouped by the subsystem or pathway that their identifiers have in BiGG, VMH, KEGG or MetaCyc, so a group may be only a fragment of its pathway.

1. Glycolaldehyde dehydrogenase, EC 1.2.1.21
   Glycolaldehyde + H2O + NAD+ -> Glycolate + 2 H+ + NADH  (cytosol)
   Genes: WP_088977530.1 or WP_088978127.1 or WP_088979531.1

2. Glycine Cleavage System, EC 2.1.2.10
   Glycine + NAD+ + 5,6,7,8-Tetrahydrofolate -> CO2 + 5,10-Methylenetetrahydrofolate + NADH + Ammonium  (cytosol)
   Genes: WP_088974241.1

3. Methylenetetrahydrofolate dehydrogenase (NADP), EC 1.5.1.5
   5,10-Methylenetetrahydrofolate + NADP+ <-> 5,10-Methenyltetrahydrofolate + NADPH  (cytosol)
   Genes: WP_088974216.1 or WP_088975994.1

4. Methenyltetrahydrofolate cyclohydrolase, EC 3.5.4.9
   H2O + 5,10-Methenyltetrahydrofolate <-> 10-Formyltetrahydrofolate + H+  (cytosol)
   Genes: WP_088974216.1 or WP_088975994.1

5. Tetrahydrofolate aminomethyltransferase, EC 2.1.2.10
   H2O + 5,10-Methenyltetrahydrofolate -> 5-Formyltetrahydrofolate + H+  (cytosol)
   Genes: WP_088974781.1 or WP_088975806.1

6. Aminomethyltransferase, EC 2.1.2.10
   5-Formyltetrahydrofolate + H+ -> H2O + 5,10-Methenyltetrahydrofolate  (cytosol)
   Genes: WP_088975359.1

7. 5 formethyltetrahydrofolate cyclo ligase, EC 6.3.3.2
   5-Formyltetrahydrofolate + ATP -> ADP + 5,10-Methenyltetrahydrofolate + Phosphate  (cytosol)
   Genes: WP_088977300.1

8. Methylenetetrahydrofolate dehydrogenase  NAD, EC 1.5.1.15
   5,10-Methylenetetrahydrofolate + NAD+ -> 5,10-Methenyltetrahydrofolate + NADH  (cytosol)
   Genes: WP_088975994.1

9. 5,10-methylenetetrahydrofolate reductase (NADH), EC 1.5.1.20
   2 H+ + 5,10-Methylenetetrahydrofolate + NADH -> 5-Methyltetrahydrofolate + NAD+  (cytosol)
   Genes: WP_088975282.1

10. 5,10-methylenetetrahydrofolate reductase (NADH), EC 1.5.1.20
   H+ + 5,10-Methylenetetrahydrofolate + NADH -> 5-Methyltetrahydrofolate + NAD+  (cytosol)
   Genes: WP_088975282.1

11. 5 10 methylenetetrahydrofolatereductase  NADPH, EC 1.5.1.20
   2 H+ + 5,10-Methylenetetrahydrofolate + NADPH -> 5-Methyltetrahydrofolate + NADP+  (cytosol)
   Genes: WP_088975282.1

12. 2-amino-4-hydroxy-6-hydroxymethyldihydropteridine diphosphokinase
   ATP + 2 Amino 4 hydroxy 6 hydroxymethyl 7 8 dihydropteridine -> AMP + H+ + 2 Amino 4 hydroxy 6 hydroxymethyl 7 8 dihydropteridine diphosphate  (cytosol)
   Genes: WP_088976438.1

13. Dihydropteroate synthase, EC 2.5.1.15
   4-Aminobenzoate + 2 Amino 4 hydroxy 6 hydroxymethyl 7 8 dihydropteridine diphosphate -> Dihydropteroate + Diphosphate  (cytosol)
   Genes: WP_088976440.1 or WP_088977257.1

Genes: WP_088976440.1, WP_088977257.1, WP_088975359.1, WP_088977300.1, WP_088977530.1, WP_088978127.1, WP_088979531.1, WP_088974241.1, WP_088976438.1, WP_088974216.1, WP_088975994.1, WP_088975282.1, WP_088974781.1, WP_088975806.1

Subsystem: Folate Metabolism